Organism: Corynebacterium hiratae. Proteins placed by automatic annotation (unreviewed entries).

Sub-pathway: N(2)-acetyl-L-ornithine from L-glutamate
Step 1 of 4: amino-acid N-acetyltransferase (EC 2.3.1.1); glutamate N-acetyltransferase (EC 2.3.1.35). Genes: argJ (FNY97_08140, A0A553FUW5)
  L-glutamate + acetyl-CoA = N-acetyl-L-glutamate + CoA + H(+) [RHEA:24292]
  N(2)-acetyl-L-ornithine + L-glutamate = N-acetyl-L-glutamate + L-ornithine [RHEA:15349]
Step 2 of 4: acetylglutamate kinase (EC 2.7.2.8). Genes: argB (FNY97_08135, A0A2N6TIP4)
  N-acetyl-L-glutamate + ATP = N-acetyl-L-glutamyl 5-phosphate + ADP [RHEA:14629]
Step 3 of 4: N-acetyl-gamma-glutamyl-phosphate reductase (EC 1.2.1.38). Genes: argC (FNY97_08145, A0A553FUX5)
  N-acetyl-L-glutamate 5-semialdehyde + phosphate + NADP(+) = N-acetyl-L-glutamyl 5-phosphate + NADPH + H(+) [RHEA:21588]
Step 4 of 4: acetylornithine transaminase (EC 2.6.1.11). Genes: argD (FNY97_08130, A0A553FUY0)
  N(2)-acetyl-L-ornithine + 2-oxoglutarate = N-acetyl-L-glutamate 5-semialdehyde + L-glutamate [RHEA:18049]

Sub-pathway: carbamoyl phosphate from bicarbonate
Step 1 of 1: carbamoyl-phosphate synthase (glutamine-hydrolyzing) (EC 6.3.5.5). Genes: carA (FNY97_07675, A0A553FWA2)
  hydrogencarbonate + L-glutamine + 2 ATP + H2O = carbamoyl phosphate + L-glutamate + 2 ADP + phosphate + 2 H(+) [RHEA:18633]
  L-glutamine + H2O = L-glutamate + NH4(+) [RHEA:15889]
Step 1 of 1: carbamoyl-phosphate synthase (glutamine-hydrolyzing) (EC 6.3.5.5); carbamoyl-phosphate synthase (ammonia) (EC 6.3.4.16). Genes: carB (FNY97_07680, A0A553FWE0)
  hydrogencarbonate + L-glutamine + 2 ATP + H2O = carbamoyl phosphate + L-glutamate + 2 ADP + phosphate + 2 H(+) [RHEA:18633]
  hydrogencarbonate + NH4(+) + 2 ATP = carbamoyl phosphate + 2 ADP + phosphate + 2 H(+) [RHEA:18029]

Sub-pathway: L-arginine from L-ornithine and carbamoyl phosphate
Step 2 of 3: argininosuccinate synthase (EC 6.3.4.5). Genes: argG (FNY97_08115, A0A553FUV8)
  L-citrulline + L-aspartate + ATP = 2-(N(omega)-L-arginino)succinate + AMP + diphosphate + H(+) [RHEA:10932]
Step 3 of 3: argininosuccinate lyase (EC 4.3.2.1). Genes: argH (FNY97_08110, A0A553FUW8)
  2-(N(omega)-L-arginino)succinate = fumarate + L-arginine [RHEA:24020]

Not placed at a step:
Other members. Genes: argR (FNY97_08120, A0A2N6TIS0)

Pathway: L-arginine biosynthesis (amino-acid biosynthesis) in Corynebacterium hiratae.
